# Protein homeostasis > ubiquitin-proteasome system > ubiquitin-fold protein conjugation > Cullin-based ubiquitylation complexes > CUL3-BTB E3 ubiquitin ligase complexes > BTB/POZ substrate adaptor activities > substate adaptor (FBL)

Organism: Panicum hallii
Source: MapMan bin assignment (PLAZA 5.0)

Genes assigned to this bin (1):
- Pahal.5G004700

Identifier: 19.2.2.8.2.2.3
Parent bin: Protein homeostasis > ubiquitin-proteasome system > ubiquitin-fold protein conjugation > Cullin-based ubiquitylation complexes > CUL3-BTB E3 ubiquitin ligase complexes > BTB/POZ substrate adaptor activities
